Fatty Acid Oxidation (Decanoate) (SMP0646110, PW686455)

Organism: Helicobacter bilis ATCC 43879
Category: Metabolite Pathway / Metabolic
Propagated by homology from SMP0001034

Description
Fatty acid oxidation is also known as beta-oxidation. Fatty acids are an important energy source because they are anhydrous and can be reduced. Fatty acids are good sources of energy as they yield more energy than carbohydrates. The fatty acid oxidation pathway degrades fatty acids into acetyl-CoA under anaerobic and aerobic conditions. Enzymes of this pathway can process short and long chain fatty acids. The first step in the pathway is the conversion of acyl-CoA to enoyl-CoA. The pathway continues in a cycle, each turn removing two carbon atoms from the input acyl-CoA to produce acetyl-CoA. Each turn also produces NADH.

Proteins
Succinyl-CoA:3-ketoacid-coenzyme A transferase subunit A; 1-acylglycerol-3-phosphate O-acyltransferase

Genes in the diagram
HRAG_01009, HRAG_00593, HRAG_01820, HRAG_00720, HRAG_00105

Compounds and other labels in the diagram
(2E)-Decenoyl-CoA; 3-Hydroxydecanoyl-CoA; 3-Oxodecanoyl-CoA; Acetyl-CoA; Adenosine monophosphate; Adenosine triphosphate; an oxidized electron-transfer flavoprotein ; Capric acid; Coenzyme A; Decanoyl-CoA; Fatty acid; Hydrogen Ion; NAD; NADH; Octanoyl-CoA; Peptide; Protein; Reduced electron-transfer flavoprotein; Water

Reactions among these elements
1. Decanoyl-CoA + Hydrogen Ion + an oxidized electron-transfer flavoprotein  => Reduced electron-transfer flavoprotein + (2E)-Decenoyl-CoA